Organism: Actinidia chinensis
Source: MapMan bin assignment (PLAZA 5.0)

HECT-type (12):
Actinidia21209, Actinidia18481, Actinidia19252, Actinidia13107, Actinidia29657, Actinidia35405, Actinidia31255, Actinidia10269, Actinidia05273, Actinidia02312, Actinidia28937, Actinidia23588

U-Box (63):
Actinidia09541, Actinidia23950, Actinidia12416, Actinidia06184, Actinidia20696, Actinidia22534, Actinidia05472, Actinidia36425, Actinidia04982, Actinidia33056, Actinidia17060, Actinidia14961, Actinidia15338, Actinidia06267, Actinidia23230, Actinidia06644, Actinidia14086, Actinidia20264, Actinidia07278, Actinidia07395, Actinidia24405, Actinidia24255, Actinidia37750, Actinidia38431, Actinidia34958,
Actinidia06478, Actinidia30024, Actinidia25797, Actinidia30664, Actinidia10215, Actinidia16031, Actinidia19449, Actinidia36061, Actinidia07279, Actinidia11968, Actinidia38867, Actinidia19300, Actinidia17190, Actinidia24256, Actinidia09449, Actinidia06041, Actinidia09661, Actinidia23781, Actinidia32816, Actinidia10667, Actinidia26804, Actinidia34807, Actinidia12004, Actinidia13517, Actinidia09826,
Actinidia15509, Actinidia08080, Actinidia35608, Actinidia37751, Actinidia15149, Actinidia30025, Actinidia08673, Actinidia09450, Actinidia30972, Actinidia34052, Actinidia26458, Actinidia29045, Actinidia07984

RING-domain (235):
Actinidia00001, Actinidia00060, Actinidia00072, Actinidia00484, Actinidia00727, Actinidia00999, Actinidia01863, Actinidia01891, Actinidia01967, Actinidia01974, Actinidia02257, Actinidia02258, Actinidia02522, Actinidia02610, Actinidia02660, Actinidia02667, Actinidia02816, Actinidia02933, Actinidia03049, Actinidia03169, Actinidia03385, Actinidia04103, Actinidia04444, Actinidia04592, Actinidia04710,
Actinidia04851, Actinidia04887, Actinidia04952, Actinidia05095, Actinidia05221, Actinidia05258, Actinidia05261, Actinidia05617, Actinidia05628, Actinidia05720, Actinidia06149, Actinidia06185, Actinidia06419, Actinidia06607, Actinidia06704, Actinidia06854, Actinidia06860, Actinidia07009, Actinidia07043, Actinidia07193, Actinidia07355, Actinidia07450, Actinidia08104, Actinidia08121, Actinidia08365,
Actinidia08532, Actinidia08637, Actinidia08832, Actinidia08853, Actinidia08951, Actinidia09240, Actinidia09315, Actinidia09439, Actinidia09542, Actinidia09677, Actinidia09857, Actinidia10046, Actinidia10143, Actinidia11016, Actinidia11091, Actinidia11594, Actinidia11913, Actinidia12043, Actinidia12104, Actinidia12166, Actinidia12280, Actinidia12286, Actinidia12321, Actinidia12395, Actinidia12521,
Actinidia12719, Actinidia12815, Actinidia12840, Actinidia12892, Actinidia13093, Actinidia13286, Actinidia13389, Actinidia13426, Actinidia13576, Actinidia13651, Actinidia13717, Actinidia13973, Actinidia14367, Actinidia14372, Actinidia14579, Actinidia15298, Actinidia15518, Actinidia15707, Actinidia15920, Actinidia16088, Actinidia16266, Actinidia16275, Actinidia16321, Actinidia16475, Actinidia16927,
Actinidia17068, Actinidia17408, Actinidia17652, Actinidia18439, Actinidia18782, Actinidia18845, Actinidia18917, Actinidia19024, Actinidia19071, Actinidia19681, Actinidia19777, Actinidia19799, Actinidia20066, Actinidia20245, Actinidia20406, Actinidia20670, Actinidia20676, Actinidia20885, Actinidia20958, Actinidia20960, Actinidia21034, Actinidia21053, Actinidia21498, Actinidia21556, Actinidia21579,
Actinidia21842, Actinidia22045, Actinidia22055, Actinidia22159, Actinidia22314, Actinidia22384, Actinidia22568, Actinidia22646, Actinidia22886, Actinidia23452, Actinidia23477, Actinidia23670, Actinidia23947, Actinidia24011, Actinidia24155, Actinidia24344, Actinidia24699, Actinidia24828, Actinidia24873, Actinidia24976, Actinidia25796, Actinidia25953, Actinidia25972, Actinidia25973, Actinidia25999,
Actinidia26380, Actinidia26422, Actinidia26459, Actinidia26571, Actinidia27309, Actinidia27371, Actinidia27401, Actinidia27627, Actinidia28037, Actinidia28116, Actinidia28205, Actinidia28220, Actinidia28365, Actinidia28660, Actinidia28731, Actinidia28932, Actinidia29007, Actinidia29105, Actinidia29365, Actinidia30446, Actinidia30475, Actinidia30690, Actinidia30980, Actinidia31145, Actinidia31705,
Actinidia31984, Actinidia32189, Actinidia32221, Actinidia32380, Actinidia32408, Actinidia32876, Actinidia32890, Actinidia32991, Actinidia33118, Actinidia33197, Actinidia33202, Actinidia33245, Actinidia33313, Actinidia33375, Actinidia33436, Actinidia33609, Actinidia34085, Actinidia34096, Actinidia34220, Actinidia34494, Actinidia34685, Actinidia34709, Actinidia34966, Actinidia34999, Actinidia35009,
Actinidia35102, Actinidia35176, Actinidia35231, Actinidia35252, Actinidia35433, Actinidia35557, Actinidia35781, Actinidia36132, Actinidia36356, Actinidia36360, Actinidia36626, Actinidia36785, Actinidia37113, Actinidia37209, Actinidia37627, Actinidia37690, Actinidia37909, Actinidia37947, Actinidia38203, Actinidia38267, Actinidia38289, Actinidia38419, Actinidia38768, Actinidia38775, Actinidia38786,
Actinidia39214, Actinidia39338, Actinidia39454, Actinidia39457, Actinidia39678, Actinidia40030, Actinidia40031, Actinidia40051, Actinidia40191, Actinidia40210

RBR-type (19):
Actinidia06536, Actinidia00493, Actinidia25983, Actinidia33851, Actinidia11306, Actinidia00284, Actinidia07112, Actinidia11307, Actinidia34615, Actinidia22379, Actinidia29642, Actinidia03246, Actinidia25497, Actinidia19271, Actinidia39856, Actinidia12987, Actinidia07113, Actinidia35968, Actinidia09193

MapMan bin: Protein homeostasis > ubiquitin-proteasome system > ubiquitin-fold protein conjugation > ubiquitin conjugation (ubiquitylation) > ubiquitin-ligase E3 activities
Identifier: 19.2.2.1.4
Parent bin: Protein homeostasis > ubiquitin-proteasome system > ubiquitin-fold protein conjugation > ubiquitin conjugation (ubiquitylation)
Child terms with annotated genes: Protein homeostasis > ubiquitin-proteasome system > ubiquitin-fold protein conjugation > ubiquitin conjugation (ubiquitylation) > ubiquitin-ligase E3 activities > HECT-type E3 ligase activities (12); Protein homeostasis > ubiquitin-proteasome system > ubiquitin-fold protein conjugation > ubiquitin conjugation (ubiquitylation) > ubiquitin-ligase E3 activities > U-Box E3 ligase activities (63); Protein homeostasis > ubiquitin-proteasome system > ubiquitin-fold protein conjugation > ubiquitin conjugation (ubiquitylation) > ubiquitin-ligase E3 activities > RING-domain E3 ligase activities (235); Protein homeostasis > ubiquitin-proteasome system > ubiquitin-fold protein conjugation > ubiquitin conjugation (ubiquitylation) > ubiquitin-ligase E3 activities > RBR-type E3 ligase activities (19)
